Tricarboxylic acid cycle in Komagataeibacter swingsii

Class: Carbohydrate metabolism. Proteins placed by automatic annotation (unreviewed entries).

Sub-pathway: succinate from succinyl-CoA (ligase route)
Step 1 of 1: succinate--CoA ligase (ADP-forming) (EC 6.2.1.5); succinate--CoA ligase (GDP-forming) (EC 6.2.1.4). Genes: sucD (CFR76_09490, A0A2V4RI60)
  succinate + ATP + CoA = succinyl-CoA + ADP + phosphate [RHEA:17661]
  GTP + succinate + CoA = succinyl-CoA + GDP + phosphate [RHEA:22120]
Step 1 of 1: succinate--CoA ligase (ADP-forming) (EC 6.2.1.5); succinate--CoA ligase (GDP-forming) (EC 6.2.1.4); malate--CoA ligase (EC 6.2.1.9). Genes: sucC (CFR76_09495, A0A2V4R177)
  succinate + ATP + CoA = succinyl-CoA + ADP + phosphate [RHEA:17661]
  GTP + succinate + CoA = succinyl-CoA + GDP + phosphate [RHEA:22120]
  (S)-malate + ATP + CoA = (S)-malyl-CoA + ADP + phosphate [RHEA:26193]

Sub-pathway: fumarate from succinate (eukaryal route)
Step 1 of 1: succinate dehydrogenase (EC 1.3.5.1). Genes: CFR76_05655 (A0A2V4RE79), CFR76_05650 (A0A2V4S5I0)
  a quinone + succinate = fumarate + a quinol [RHEA:40523]

Sub-pathway: (S)-malate from fumarate
Step 1 of 1: fumarate hydratase (EC 4.2.1.2). Genes: fumC (CFR76_11805, A0A2V4QX07)
  (S)-malate = fumarate + H2O [RHEA:12460]

Sub-pathway: oxaloacetate from (S)-malate (quinone route)
Step 1 of 1: malate dehydrogenase (quinone) (EC 1.1.5.4). Genes: mqo (CFR76_06225, A0A2V4RNE7)
  (S)-malate + a quinone = a quinol + oxaloacetate [RHEA:46012]

Sub-pathway: isocitrate from oxaloacetate
Step 1 of 2: citrate synthase (unknown stereospecificity) (EC 2.3.3.16); citrate (Si)-synthase (EC 2.3.3.1). Genes: gltA (CFR76_13425, A0A2V4RII6)
  oxaloacetate + acetyl-CoA + H2O = citrate + CoA + H(+) [RHEA:16845]
Step 1 of 2: citrate synthase (unknown stereospecificity) (EC 2.3.3.16); citrate (Si)-synthase (EC 2.3.3.1); 2-methylcitrate synthase (EC 2.3.3.5). Genes: CFR76_04255 (A0A2V4RNM9)
  oxaloacetate + acetyl-CoA + H2O = citrate + CoA + H(+) [RHEA:16845]
  propanoyl-CoA + oxaloacetate + H2O = (2S,3S)-2-methylcitrate + CoA + H(+) [RHEA:23780]
Step 2 of 2: aconitate hydratase (EC 4.2.1.3); 2-methylisocitrate dehydratase (EC 4.2.1.99). Genes: acnA (CFR76_05460, A0A2V4RKN3)
  citrate = D-threo-isocitrate [RHEA:10336]
  (2S,3R)-3-hydroxybutane-1,2,3-tricarboxylate = 2-methyl-cis-aconitate + H2O [RHEA:17941]

Not placed at a step:
Other members. Genes: sdhD (CFR76_05660, A0A2V4R0M4)
